L-phenylalanine biosynthesis in Staphylococcus lloydii

Class: Amino-acid biosynthesis. Proteins placed by automatic annotation (unreviewed entries).

Sub-pathway: phenylpyruvate from prephenate
Step 1 of 1: prephenate dehydratase (EC 4.2.1.51). Genes: ISP08_04580 (A0A7T1B1T1)
  prephenate + H(+) = 3-phenylpyruvate + CO2 + H2O [RHEA:21648]
